One subsystem of 1611836.4 (emmamglass/ProbioticsAndWomensHealth), a genome-scale metabolic model of Staphylococcus pragensis: 21 reactions and 32 genes.
The model file names no subsystems; reactions are grouped by the subsystem or pathway that their identifiers have in BiGG, VMH, KEGG or MetaCyc, so a group may be only a fragment of its pathway.
Gene identifiers with a prefix, such as shh:ShL2_00530, appear to be sequence matches in KEGG and can belong to other species.

- Glycerate + ATP ⇌ 2-Phospho-D-glycerate + ADP + H+ in the cytosol. ATP:(R)-glycerate 2-phosphotransferase (EC 2.7.1.-, 2.7.1.165, 2.7.1.31), encoded by shh:ShL2_00530 or sha:SH2149.
- NADP + beta-D-Glucose 6-phosphate ⇌ 6-phospho-D-glucono-1-5-lactone + NADPH + H+ in the cytosol. 6-phosphoglucose dehydrogenase (EC 1.1.1.49), encoded by shh:ShL2_01293 or sah:SaurJH1_2809.
- H2O + 6-phospho-D-glucono-1-5-lactone ⇌ H+ + 6-Phospho-D-gluconate in the cytosol. 6-Phosphogluconolactonase (EC 3.1.1.31), encoded by sha:SH1032.
- NADP + 6-Phospho-D-gluconate ⇌ NADPH + CO2 + D-Ribulose5-phosphate in the cytosol. Phosphogluconate Dehydrogenase (Decarboxylating) (EC 1.1.1.351, 1.1.1.44), encoded by snu:SPNA45_01674 or mkr:MKOR_00050 or sha:SH1406 or sah:SaurJH1_2810.
- ribose-5-phosphate ⇌ D-Ribulose5-phosphate in the cytosol. 5-phosphoribose isomerase (EC 5.3.1.6), encoded by sha:SH0720 or pcay:FRD00_24375 or tit:Thit_0129.
- Formaldehyde + D-Ribulose5-phosphate ⇌ D-arabino-6-Phospho-hex-3-ulose in the cytosol. D-Arabino-Hex-3-Ulose-6-Phosphate Formaldehyde-Lyase (D-Ribulose-5-Phosphate-Forming) (EC 4.1.2.43), encoded by sah:SaurJH1_2812 or shh:ShL2_02215.
- D-arabino-6-Phospho-hex-3-ulose ⇌ 6-O-phosphonato-beta-D-fructofuranose in the cytosol. D-Arabino-Hex-3-Ulose-6-Phosphate Isomerase (EC 5.3.1.27), encoded by slg:SLGD_02314 or metz:METMT2_0042 or sah:SaurJH1_2813.
- D-Xylulose5-phosphate + D-Erythrose4-phosphate ⇌ 6-O-phosphonato-beta-D-fructofuranose + Glyceraldehyde3-phosphate in the cytosol. D-Fructose 6-phosphate:D-glyceraldehyde-3-phosphate glycolaldehyde transferase (EC 2.2.1.1), encoded by apv:Apar_0129 or shom:EGX58_11140.
- D-Xylulose5-phosphate + alpha-D-Ribose 5-phosphate ⇌ Sedoheptulose7-phosphate + Glyceraldehyde3-phosphate in the cytosol. Transketolase (EC 2.2.1.1), encoded by apv:Apar_0129 or shom:EGX58_11140.
- deoxyribose-5-phosphate ⇌ Acetaldehyde + Glyceraldehyde3-phosphate in the cytosol. 2-Deoxy-D-Ribose-5-Phosphate Acetaldehyde-Lyase (D-Glyceraldehyde-3-Phosphate-Forming) (EC 4.1.2.4), encoded by swa:A284_03775.
- Glyceraldehyde3-phosphate + Sedoheptulose7-phosphate ⇌ D-fructose-6-phosphate + D-Erythrose4-phosphate in the cytosol. Transaldolase (EC 2.2.1.2), encoded by sha:SH1145.
- D-Ribulose5-phosphate ⇌ D-Xylulose5-phosphate in the cytosol. Erythrose-4-Phosphate Epimerase (EC 5.1.3.1), encoded by sha:SH1693.
- GLCN + ATP ⇌ ADP + H+ + 6-Phospho-D-gluconate in the cytosol. Gluconokinase (EC 2.7.1.12), encoded by sha:SH0575.
- NADP + beta-D-Glucose ⇌ Gluconolactone + NADPH + H+ in the cytosol. beta-D-Glucose:NADP+ 1-oxoreductase (EC 1.1.1.119, 1.1.1.47), encoded by scar:DWB96_03460.
- NAD + beta-D-Glucose ⇌ NADH + H+ + Gluconolactone in the cytosol. beta-D-Glucose:NAD+ 1-oxoreductase (EC 1.1.1.118, 1.1.1.47), encoded by scar:DWB96_03460.
- H2O + Gluconolactone ⇌ GLCN + H+ in the cytosol. D-Glucono-1,5-lactone lactonohydrolase (EC 3.1.1.17), encoded by lyg:C1N55_02070.
- Ribose 1-phosphate ⇌ alpha-D-Ribose 5-phosphate in the cytosol. Phosphoglucomutase (EC 5.4.2.2, 5.4.2.7), encoded by sha:SH0899 or salx:SALLE_v1c03860 or shh:ShL2_00219.
- deoxyribose-1-phosphate ⇌ deoxyribose-5-phosphate in the cytosol. 2-Deoxy-D-ribose 1-phosphate 1,5-phosphomutase (EC 5.4.2.7), encoded by sha:SH0899.
- ADP + H+ + deoxyribose-5-phosphate ⇌ Thyminose + ATP in the cytosol. Deoxyribokinase (EC 2.7.1.15), encoded by lbw:C3V36_05180 or shom:EGX58_05385 or mbj:KQ51_01759.
- ATP + D-Ribose ⇌ ADP + H+ + ribose-5-phosphate in the cytosol. Ribokinase (EC 2.7.1.15), encoded by lbw:C3V36_05180 or shom:EGX58_05385 or mbj:KQ51_01759.
- ATP + ribose-5-phosphate ⇌ AMP + H+ + PRPP in the cytosol. 5-phosphoribose pyrophosphorylase (EC 2.7.6.1), encoded by slg:SLGD_02408.

Genes: snu:SPNA45_01674, mkr:MKOR_00050, sha:SH1406, sah:SaurJH1_2810, shh:ShL2_00530, sha:SH2149, shh:ShL2_01293, sah:SaurJH1_2809, scar:DWB96_03460, sha:SH0720, pcay:FRD00_24375, tit:Thit_0129, apv:Apar_0129, shom:EGX58_11140, sah:SaurJH1_2812, shh:ShL2_02215, slg:SLGD_02314, metz:METMT2_0042, sah:SaurJH1_2813, sha:SH0899, salx:SALLE_v1c03860, shh:ShL2_00219, slg:SLGD_02408, lbw:C3V36_05180, shom:EGX58_05385, mbj:KQ51_01759, swa:A284_03775, sha:SH1145, sha:SH0575, sha:SH1032, lyg:C1N55_02070, sha:SH1693

Subsystem: Pentose phosphate pathway